# External stimuli response > pathogen > defense mechanisms > systemic acquired resistance (SAR) > pipecolic acid metabolism

Organism: Spirodela polyrhiza
Source: MapMan bin assignment (MapMan store resource 545)

External stimuli response > pathogen > defense mechanisms > systemic acquired resistance (SAR) > pipecolic acid metabolism > cyclodeaminase (SARD4) (1):
spipo5g0048400

External stimuli response > pathogen > defense mechanisms > systemic acquired resistance (SAR) > pipecolic acid metabolism > pipecolate N-hydroxylase (FMO1) (1):
- spipo0g0136900

Identifier: 26.9.3.1.5
Parent bin: External stimuli response > pathogen > defense mechanisms > systemic acquired resistance (SAR)
Child terms with annotated genes: External stimuli response > pathogen > defense mechanisms > systemic acquired resistance (SAR) > pipecolic acid metabolism > cyclodeaminase (SARD4) (1); External stimuli response > pathogen > defense mechanisms > systemic acquired resistance (SAR) > pipecolic acid metabolism > pipecolate N-hydroxylase (FMO1) (1)
